Organism: Bacillus safensis. Proteins placed by automatic annotation (unreviewed entries).

Member: galactokinase (EC 2.7.1.6). Genes: galK (FX981_01811, A0A5C0WHH5)
  alpha-D-galactose + ATP = alpha-D-galactose 1-phosphate + ADP + H(+) [RHEA:13553]
Member: UDP-glucose--hexose-1-phosphate uridylyltransferase (EC 2.7.7.12). Genes: galT (FX981_01813, A0A5C0WGD5)
  alpha-D-galactose 1-phosphate + UDP-alpha-D-glucose = alpha-D-glucose 1-phosphate + UDP-alpha-D-galactose [RHEA:13989]
Member: UDP-glucose 4-epimerase (EC 5.1.3.2). Genes: galE (FX981_01812, A0A5C0WFW5)
  UDP-alpha-D-glucose = UDP-alpha-D-galactose [RHEA:22168]

Pathway: galactose metabolism (carbohydrate metabolism) in Bacillus safensis.
